Organism: Daphnia sinensis. Proteins placed by automatic annotation (unreviewed entries).

Member: heparosan-N-sulfate-glucuronate 5-epimerase (EC 5.1.3.17). Genes: EOG090X0272 (A0A4Y7N6Q5)
  [heparosan-N-sulfate](n) = [heparan-N-sulfate](n) [RHEA:20197]

Pathway: heparin biosynthesis (glycan metabolism) in Daphnia sinensis.
